IMP biosynthesis via de novo pathway in Methylocucumis oryzae

Class: Purine metabolism. Proteins placed by automatic annotation (unreviewed entries).

Sub-pathway: IMP from 5-formamido-1-(5-phospho-D-ribosyl)imidazole-4-carboxamide
Step 1 of 1: IMP cyclohydrolase (EC 3.5.4.10); phosphoribosylaminoimidazolecarboxamide formyltransferase (EC 2.1.2.3). Genes: purH (VZ94_06515, A0A0F3IKD9)
  IMP + H2O = 5-formamido-1-(5-phospho-D-ribosyl)imidazole-4-carboxamide [RHEA:18445]
  (6R)-10-formyltetrahydrofolate + 5-amino-1-(5-phospho-beta-D-ribosyl)imidazole-4-carboxamide = 5-formamido-1-(5-phospho-D-ribosyl)imidazole-4-carboxamide + (6S)-5,6,7,8-tetrahydrofolate [RHEA:22192]

Sub-pathway: N(1)-(5-phospho-D-ribosyl)glycinamide from 5-phospho-alpha-D-ribose 1-diphosphate
Step 1 of 2: amidophosphoribosyltransferase (EC 2.4.2.14). Genes: purF (VZ94_17740, A0A0F3IFG5)
  5-phospho-beta-D-ribosylamine + L-glutamate + diphosphate = 5-phospho-alpha-D-ribose 1-diphosphate + L-glutamine + H2O [RHEA:14905]
Step 2 of 2: phosphoribosylamine--glycine ligase (EC 6.3.4.13). Genes: purD (VZ94_06510, A0A0F3INP6)
  5-phospho-beta-D-ribosylamine + glycine + ATP = N(1)-(5-phospho-beta-D-ribosyl)glycinamide + ADP + phosphate + H(+) [RHEA:17453]

Sub-pathway: N(2)-formyl-N(1)-(5-phospho-D-ribosyl)glycinamide from N(1)-(5-phospho-D-ribosyl)glycinamide (formate route)
Step 1 of 1: phosphoribosylglycinamide formyltransferase 2 (EC 6.3.1.21). Genes: purT (VZ94_06300, A0A0F3IL13)
  N(1)-(5-phospho-beta-D-ribosyl)glycinamide + formate + ATP = N(2)-formyl-N(1)-(5-phospho-beta-D-ribosyl)glycinamide + ADP + phosphate + H(+) [RHEA:24829]

Sub-pathway: 5-amino-1-(5-phospho-D-ribosyl)imidazole from N(2)-formyl-N(1)-(5-phospho-D-ribosyl)glycinamide
Step 2 of 2: phosphoribosylformylglycinamidine cyclo-ligase (EC 6.3.3.1). Genes: purM (VZ94_04855, A0A0F3IL57)
  2-formamido-N(1)-(5-O-phospho-beta-D-ribosyl)acetamidine + ATP = 5-amino-1-(5-phospho-beta-D-ribosyl)imidazole + ADP + phosphate + H(+) [RHEA:23032]

Sub-pathway: 5-amino-1-(5-phospho-D-ribosyl)imidazole-4-carboxylate from 5-amino-1-(5-phospho-D-ribosyl)imidazole (N5-CAIR route)
Step 1 of 2: 5-(carboxyamino)imidazole ribonucleotide synthase (EC 6.3.4.18). Genes: purK (VZ94_10820, A0A0F3IIL5)
  5-amino-1-(5-phospho-beta-D-ribosyl)imidazole + hydrogencarbonate + ATP = 5-carboxyamino-1-(5-phospho-D-ribosyl)imidazole + ADP + phosphate + 2 H(+) [RHEA:19317]
Step 2 of 2: 5-(carboxyamino)imidazole ribonucleotide mutase (EC 5.4.99.18). Genes: purE (VZ94_04555, A0A0F3IL54)
  5-carboxyamino-1-(5-phospho-D-ribosyl)imidazole + H(+) = 5-amino-1-(5-phospho-D-ribosyl)imidazole-4-carboxylate [RHEA:13193]

Sub-pathway: 5-amino-1-(5-phospho-D-ribosyl)imidazole-4-carboxamide from 5-amino-1-(5-phospho-D-ribosyl)imidazole-4-carboxylate
Step 2 of 2: adenylosuccinate lyase (EC 4.3.2.2). Genes: VZ94_17060 (A0A0F3IJ81)
  N(6)-(1,2-dicarboxyethyl)-AMP = fumarate + AMP [RHEA:16853]
  (2S)-2-[5-amino-1-(5-phospho-beta-D-ribosyl)imidazole-4-carboxamido]succinate = 5-amino-1-(5-phospho-beta-D-ribosyl)imidazole-4-carboxamide + fumarate [RHEA:23920]
